Pathway: Biotin metabolism - Methylovorus glucosotrophus
KEGG pathway mei00780
Organism: Methylovorus glucosotrophus (Prokaryotes > Bacteria > Betaproteobacteria > Methylovorus)
Genes are placed on KEGG's reference pathway by orthology. The organism may not use every step.
Class: Metabolism > Metabolism of cofactors and vitamins

Biotin (vitamin H or vitamin B7) is the essential cofactor of biotin-dependent carboxylases, such as pyruvate carboxylase and acetyl-CoA carboxylase. Mammals cannot synthesize biotin, while in bacteria, fungi, and plants it is synthesized from pimelate thioester through different pathways. In E. coli and many organisms, pimelate thioester is derived from malonyl-ACP. The pathway starts with the methylation to malonyl-ACP methyl ester, followed by the fatty acid chain elongation cycle to form pimeloyl-ACP methyl ester, which is then demethylated to form pimeloyl-ACP. Pimeloyl-ACP is converted to biotin through the final four steps in the biotin bicyclic ring assembly, which are conserved among biotin-producing organisms. In B. subtilis, biotin is derived from pimeloyl-ACP formed by oxidative cleavage of long-chain acyl-ACPs. Some bacteria synthesize biotin from pimeloyl-CoA derived from pimelate. Biotin is covalently attached to biotin-dependent carboxylase by biotin protein ligase, also known as holocarboxylase synthase in mammals, to form an active holocarboxylase. After degradation of the biotinylated carboxylase into biocytin, it is further degraded by biotinidase to release free biotin, which is recycled in holocarboxylase synthesis. Biotin is catabolized by beta-oxidation of the valeric acid side chain or oxidation of sulfur in the heterocyclic ring.

Pimeloyl-ACP biosynthesis, BioC-BioH pathway, malonyl-ACP => pimeloyl-ACP (module M00572, complete in this genome)
(1) Malonyl-[acyl-carrier protein] => Malonyl-[acp] methyl ester. S-Adenosyl-L-methionine + Malonyl-[acyl-carrier protein] <=> S-Adenosyl-L-homocysteine + Malonyl-[acp] methyl ester (R09543, EC 2.1.1.197). Catalysed by malonyl-CoA O-methyltransferase: Msip34_0567.
(2) Malonyl-[acp] methyl ester => 3-Ketoglutaryl-[acp] methyl ester. Malonyl-[acp] methyl ester + Malonyl-[acyl-carrier protein] <=> 3-Ketoglutaryl-[acp] methyl ester + CO2 + Acyl-carrier protein (R10115, EC 2.3.1.179, 2.3.1.41). Catalysed by 3-oxoacyl-[acyl-carrier-protein] synthase I: Msip34_0872; 3-oxoacyl-[acyl-carrier-protein] synthase II: Msip34_1200, Msip34_1384.
(3) 3-Ketoglutaryl-[acp] methyl ester => 3-Hydroxyglutaryl-[acp] methyl ester. 3-Ketoglutaryl-[acp] methyl ester + NADPH + H+ <=> 3-Hydroxyglutaryl-[acp] methyl ester + NADP+ (R10116, EC 1.1.1.100). Catalysed by 3-oxoacyl-[acyl-carrier protein] reductase: Msip34_2478, Msip34_1386, Msip34_1415.
(4) 3-Hydroxyglutaryl-[acp] methyl ester => Enoylglutaryl-[acp] methyl ester. 3-Hydroxyglutaryl-[acp] methyl ester <=> Enoylglutaryl-[acp] methyl ester + H2O (R10117, EC 4.2.1.59). Catalysed by 3-hydroxyacyl-[acyl-carrier-protein] dehydratase: Msip34_1400.
(5) Enoylglutaryl-[acp] methyl ester => Glutaryl-[acp] methyl ester. Enoylglutaryl-[acp] methyl ester + NADPH + H+ <=> Glutaryl-[acp] methyl ester + NADP+ (R10118, EC 1.3.1.10). Catalysed by enoyl-[acyl-carrier protein] reductase I: Msip34_1456.
(6) Glutaryl-[acp] methyl ester => 3-Ketopimeloyl-[acp] methyl ester. Glutaryl-[acp] methyl ester + Malonyl-[acyl-carrier protein] <=> 3-Ketopimeloyl-[acp] methyl ester + CO2 + Acyl-carrier protein (R10119, EC 2.3.1.179, 2.3.1.41). Catalysed by 3-oxoacyl-[acyl-carrier-protein] synthase I: Msip34_0872; 3-oxoacyl-[acyl-carrier-protein] synthase II: Msip34_1200, Msip34_1384.
(7) 3-Ketopimeloyl-[acp] methyl ester => 3-Hydroxypimeloyl-[acp] methyl ester. 3-Ketopimeloyl-[acp] methyl ester + NADPH + H+ <=> 3-Hydroxypimeloyl-[acp] methyl ester + NADP+ (R10120, EC 1.1.1.100). Catalysed by 3-oxoacyl-[acyl-carrier protein] reductase: Msip34_2478, Msip34_1386, Msip34_1415.
(8) 3-Hydroxypimeloyl-[acp] methyl ester => Enoylpimeloyl-[acp] methyl ester. 3-Hydroxypimeloyl-[acp] methyl ester <=> Enoylpimeloyl-[acp] methyl ester + H2O (R10121, EC 4.2.1.59). Catalysed by 3-hydroxyacyl-[acyl-carrier-protein] dehydratase: Msip34_1400.
(9) Enoylpimeloyl-[acp] methyl ester => Pimeloyl-[acyl-carrier protein] methyl ester. Enoylpimeloyl-[acp] methyl ester + NADPH + H+ <=> Pimeloyl-[acyl-carrier protein] methyl ester + NADP+ (R10122, EC 1.3.1.10). Catalysed by enoyl-[acyl-carrier protein] reductase I: Msip34_1456.
(10) Pimeloyl-[acyl-carrier protein] methyl ester => Pimeloyl-[acyl-carrier protein]. Pimeloyl-[acyl-carrier protein] methyl ester + H2O <=> Pimeloyl-[acyl-carrier protein] + Methanol (R09725, EC 3.1.1.85). Catalysed by pimeloyl-[acyl-carrier protein] methyl ester esterase: Msip34_0566.

Biotin biosynthesis, pimeloyl-ACP/CoA => biotin (module M00123, complete in this genome)
(1) Pimeloyl-[acyl-carrier protein] => 8-Amino-7-oxononanoate. Pimeloyl-[acyl-carrier protein] + L-Alanine <=> 8-Amino-7-oxononanoate + Acyl-carrier protein + CO2 (R10124, EC 2.3.1.47). Catalysed by 8-amino-7-oxononanoate synthase: Msip34_0565.
(2) New starting compound: Pimeloyl-CoA => 8-Amino-7-oxononanoate. Pimeloyl-CoA + L-Alanine <=> 8-Amino-7-oxononanoate + CoA + CO2 (R03210, EC 2.3.1.47). Catalysed by 8-amino-7-oxononanoate synthase: Msip34_0565.
(3) 8-Amino-7-oxononanoate => 7,8-Diaminononanoate. S-Adenosyl-L-methionine + 8-Amino-7-oxononanoate <=> S-Adenosyl-4-methylthio-2-oxobutanoate + 7,8-Diaminononanoate (R03231, EC 2.6.1.62). Catalysed by adenosylmethionine---8-amino-7-oxononanoate aminotransferase: Msip34_0430.
(4) 7,8-Diaminononanoate => Dethiobiotin. ATP + 7,8-Diaminononanoate + CO2 <=> ADP + Orthophosphate + Dethiobiotin (R03182, EC 6.3.3.3). Catalysed by dethiobiotin synthetase: Msip34_0568.
(5) Dethiobiotin => Biotin. Dethiobiotin + Sulfur donor + 2 S-Adenosyl-L-methionine + 2 e- + 2 H+ <=> Biotin + 2 L-Methionine + 2 5'-Deoxyadenosine (R01078, EC 2.8.1.6). Catalysed by biotin synthase: Msip34_0564.

Further reactions
* 8-Amino-7-(carboxyamino)nonanoate => Dethiobiotin. 8-Amino-7-(carboxyamino)nonanoate + ATP <=> Dethiobiotin + ADP + Orthophosphate (R12934, EC 6.3.3.3). Catalysed by dethiobiotin synthetase: Msip34_0568.
* Biotin => Biotinyl-5'-AMP. ATP + Biotin <=> Diphosphate + Biotinyl-5'-AMP (R01074, EC 6.3.4.15). Catalysed by BirA family transcriptional regulator, biotin operon repressor / biotin---[acetyl-CoA-carboxylase] ligase: Msip34_0652.
* Biotinyl-5'-AMP => Holo-[carboxylase]. Biotinyl-5'-AMP + Apo-[carboxylase] <=> AMP + Holo-[carboxylase] (R05145, EC 6.3.4.15). Catalysed by BirA family transcriptional regulator, biotin operon repressor / biotin---[acetyl-CoA-carboxylase] ligase: Msip34_0652.

Modules complete in this genome
* Biotin biosynthesis, pimeloyl-ACP/CoA => biotin (M00123)
* Pimeloyl-ACP biosynthesis, BioC-BioH pathway, malonyl-ACP => pimeloyl-ACP (M00572)
